Thiamine diphosphate biosynthesis in Mycoplasmopsis anatis 1340

Class: Cofactor biosynthesis. Proteins placed by automatic annotation (unreviewed entries).

Member: tRNA uracil 4-sulfurtransferase (EC 2.8.1.4). Genes: thiI (GIG_03138, F9QE02)
  [ThiI sulfur-carrier protein]-S-sulfanyl-L-cysteine + a uridine in tRNA + 2 reduced [2Fe-2S]-[ferredoxin] + ATP + H(+) = [ThiI sulfur-carrier protein]-L-cysteine + a 4-thiouridine in tRNA + 2 oxidized [2Fe-2S]-[ferredoxin] + AMP + diphosphate [RHEA:24176]
  [ThiS sulfur-carrier protein]-C-terminal Gly-Gly-AMP + S-sulfanyl-L-cysteinyl-[cysteine desulfurase] + AH2 = [ThiS sulfur-carrier protein]-C-terminal-Gly-aminoethanethioate + L-cysteinyl-[cysteine desulfurase] + A + AMP + 2 H(+) [RHEA:43340]
